EMBL GEMs Domibacillus aminovorans DSM 4337: Carbohydrates and related molecules
Organism: Domibacillus aminovorans DSM 4337
10 reactions and 10 genes.
The model file names no subsystems; reactions are grouped by the subsystem or pathway that their identifiers have in BiGG, VMH, KEGG or MetaCyc, so a group may be only a fragment of its pathway.

1. Aldehyde dehydrogenase  propanal  NAD (ALDD3)
   H2O + NAD+ + Propanal → 2 H+ + NADH + Propionate (n-C3:0)  (cytosol)
   Genes: WP_018394405.1 or WP_063975242.1

2. Aldehyde dehydrogenase  aminoacetaldehyde  NAD (ALDD31_1)
   H2O + NAD+ + Aminoacetaldehyde → Glycine + H+ + NADH  (cytosol)
   Genes: WP_018394405.1 or WP_063975242.1

3. Aldehyde dehydrogenase  hexanal  NAD (ALDD6), EC 1.2.1.3, 1.2.1.36, 1.2.1.48
   H2O + NAD+ + Hexanal → 2 H+ + Hexanoate (n-C6:0) + NADH  (cytosol)
   Genes: WP_018394405.1 or WP_063975242.1

4. Arabinose reductase (ARABRr), EC 1.1.1.2, 1.1.1.21
   L-Arabinose + H+ + NADPH ⇌ NADP+ + L Arabinitol  (cytosol)
   Genes: WP_018395382.1

5. Glyoxalate carboligase (GLXCBL), EC 4.1.1.47
   2 Glyoxylate + H+ → CO2 + 2 Hydroxy 3 oxopropanoate  (cytosol)

6. 2 hydroxy 3 oxopropionate reductase  NAD (HOXPRx), EC 1.1.1, 1.1.1.60
   (R)-Glycerate + NAD+ ⇌ H+ + NADH + 2 Hydroxy 3 oxopropanoate  (cytosol)
   Genes: WP_018392191.1

7. Gluconokinase (GNKr), EC 2.7.1.12
   ATP + D Gluconate → 6-Phospho-D-gluconate + ADP + H+  (cytosol)
   Genes: WP_018395020.1

8. Maltodextrin glucosidase  dextrin (MLTG6)
   2 H2O + Dextrin → 2 D-Glucose  (cytosol)
   Genes: WP_063975658.1

9. Succinate dehydrogenase (SUCD5_BS)
   FADH2 [cytosol] + 2 H+ [extracellular space] + Menaquinone 7 [cytosol] → FAD [cytosol] + 2 H+ [cytosol] + Menaquinol 7 [cytosol]
   Genes: WP_018394102.1 and WP_018394103.1 and WP_018394104.1

10. Tartrate decarboxylase (TARTDC), EC 4.1.1.73
   H+ + L-tartrate → CO2 + (R)-Glycerate  (cytosol)
   Genes: WP_018394735.1

Genes: WP_018394405.1, WP_063975242.1, WP_018395382.1, WP_018395020.1, WP_018392191.1, WP_063975658.1, WP_018394102.1, WP_018394103.1, WP_018394104.1, WP_018394735.1